One subsystem of EMBL GEMs Clostridium tepidum IEH 97212, a genome-scale metabolic model of Clostridium tepidum IEH 97212: 4 reactions and 3 genes.
The model file names no subsystems; reactions are grouped by the subsystem or pathway that their identifiers have in BiGG, VMH, KEGG or MetaCyc, so a group may be only a fragment of its pathway.

1. Glutamine synthetase, EC 6.3.1.2
   ATP + L-Glutamate + Ammonium -> ADP + L-Glutamine + H+ + Phosphate  (cytosol)
   Genes: WP_078024657.1

2. Glutaminase, EC 6.3.5.5
   L-Glutamine + H2O -> L-Glutamate + Ammonium  (cytosol)
   Genes: WP_078022688.1

3. Glutamate dehydrogenase  NAD, EC 1.4.1.4
   L-Glutamate + H2O + NAD+ -> 2-Oxoglutarate + H+ + NADH + Ammonium  (cytosol)
   Genes: WP_078023861.1

4. Glutamate dehydrogenase (NADP), EC 1.4.1.4
   L-Glutamate + H2O + NADP+ <-> 2-Oxoglutarate + H+ + NADPH + Ammonium  (cytosol)
   Genes: WP_078023861.1

Subsystem: Glutamate metabolism